Organism: Cellulomonas triticagri. Proteins placed by automatic annotation (unreviewed entries).

Member: purine-nucleoside phosphorylase (EC 2.4.2.1). Genes: EBM89_12025 (A0A3M2JA87)
  a purine 2'-deoxy-D-ribonucleoside + phosphate = a purine nucleobase + 2-deoxy-alpha-D-ribose 1-phosphate [RHEA:36431]

Pathway: purine nucleoside salvage (purine metabolism) in Cellulomonas triticagri.
